Organism: Rhizobium favelukesii. Proteins placed by automatic annotation (unreviewed entries).

Sub-pathway: dUMP from dCTP (dUTP route)
Step 2 of 2: dUTP diphosphatase (EC 3.6.1.23). Genes: dut (LPU83_0404, W6R452)
  dUTP + H2O = dUMP + diphosphate + H(+) [RHEA:10248]

Pathway: dUMP biosynthesis (pyrimidine metabolism) in Rhizobium favelukesii.
